Organism: Musa acuminata
Source: MapMan bin assignment (PLAZA 5.0)

Genes assigned to this bin (1):
- Ma00_g04490

MapMan bin: Phytohormone action > salicylic acid > conjugation and degradation > salicylic acid 3-hydroxylase (DLO)
Identifier: 11.8.3.4
Parent bin: Phytohormone action > salicylic acid > conjugation and degradation
